Organism: Avicennia marina
Source: MapMan bin assignment (PLAZA 5.0)

Genes assigned to this bin (2):
- MSTRG.23920
- MSTRG.3335

MapMan bin: Amino acid metabolism > biosynthesis > aspartate family > aspartate-derived amino acids > methionine > transsulfuration pathway > cystathionine gamma-synthase
Identifier: 4.1.2.2.6.1.1
Parent bin: Amino acid metabolism > biosynthesis > aspartate family > aspartate-derived amino acids > methionine > transsulfuration pathway
